Organism: Rhabdornis inornatus. Proteins placed by automatic annotation (unreviewed entries).

Member: trimethyllysine dioxygenase (EC 1.14.11.8). Genes: Tmlhe (RHAINO_R01464, A0A7K9L0P6)
  N(6),N(6),N(6)-trimethyl-L-lysine + 2-oxoglutarate + O2 = (3S)-3-hydroxy-N(6),N(6),N(6)-trimethyl-L-lysine + succinate + CO2 [RHEA:14181]
Member: gamma-butyrobetaine dioxygenase (EC 1.14.11.1). Genes: Bbox1 (RHAINO_R14972, A0A7K9LHK5)
  4-(trimethylamino)butanoate + 2-oxoglutarate + O2 = carnitine + succinate + CO2 [RHEA:24028]

Pathway: carnitine biosynthesis (amine and polyamine biosynthesis) in Rhabdornis inornatus.
